Cytoskeleton organisation > microtubular network > Kinesin microtubule-based motor protein activities > motor protein (Kinesin-7)
Malus domestica, MapMan bin assignment (PLAZA 5.0)

Identifier: 20.1.3.6
Parent bin: Cytoskeleton organisation > microtubular network > Kinesin microtubule-based motor protein activities

Genes assigned to this bin (19):
MD15G1065700, MD14G1053100, MD12G1054300, MD02G1135300, MD00G1086100, MD05G1058100, MD15G1066500, MD10G1063300, MD14G1229400, MD15G1017200, MD02G1110400, MD00G1028900, MD15G1248100, MD00G1176100, MD15G1223600, MD08G1078700, MD06G1219700, MD14G1085100, MD10G1065900
